One subsystem of EMBL GEMs Mycobacterium arosiense ATCC BAA 1401 DSM 45069, a genome-scale metabolic model of Mycobacterium arosiense ATCC BAA 1401 DSM 45069: 8 reactions and 6 genes.
The model file names no subsystems; reactions are grouped by the subsystem or pathway that their identifiers have in BiGG, VMH, KEGG or MetaCyc, so a group may be only a fragment of its pathway.

1. 4 Hydroxyphenylpyruvateoxygen oxidoreductase, EC 1.13.11.27
   3-(4-Hydroxyphenyl)pyruvate + O2 → CO2 + Homogentisate  (cytosol)
   Genes: WP_083064747.1

2. Homogentisateoxygen 1 2 oxidoreductase  decyclizing, EC 1.13.11.5
   O2 + Homogentisate → H+ + 4 Maleylacetoacetate  (cytosol)
   Genes: WP_083066573.1

3. Maleylacetoacetate isomerase, EC 5.2.1.2
   4 Maleylacetoacetate → 4 Fumarylacetoacetate  (cytosol)

4. Fumarylacetoacetase, EC 3.7.1.2
   H2O + 4 Fumarylacetoacetate → Acetoacetate + Fumarate + H+  (cytosol)
   Genes: WP_083064749.1

5. 4 carboxy 2 hydroxymuconate 6 semialdehyde dehydrogenase, EC 1.2.1.60
   H2O + NAD+ + 2-Hydroxy-5-carboxymethylmuconate-Semialdehyde → 2 H+ + NADH + 5-Carboxymethyl-2-hydroxymuconate  (cytosol)

6. 5 carboxymethyl 2 hydroxymuconate delta isomerase, EC 5.3.3.10
   5-Carboxymethyl-2-hydroxymuconate → 5-Carboxy-2-oxohept-3-enedioate  (cytosol)

7. 2-hydroxyhepta-2,4-diene-1,7-dioate isomerase
   2-Hydroxyhepta-2-4-dienedioate ⇌ 2-Oxohept-3-ene-1,7-dioate  (cytosol)
   Genes: WP_083064742.1 or WP_083065415.1

8. 2-oxo-hept-3-ene-1,7-dioate hydratase, EC 4.2.1.-
   H2O + 2-Oxohept-3-ene-1,7-dioate → 2,4-Dihydroxyhept-2-enedioate  (cytosol)
   Genes: WP_083064448.1

Genes: WP_083064747.1, WP_083064749.1, WP_083066573.1, WP_083064742.1, WP_083065415.1, WP_083064448.1

Subsystem: Tyrosine metabolism